Organism: Venturia nashicola. Proteins placed by automatic annotation (unreviewed entries).

Member: 2-methoxy-6-polyprenyl-1,4-benzoquinol methylase (EC 2.1.1.201). Genes: COQ5 (E6O75_ATG05629, A0A4Z1PGW3)
  a 2-methoxy-6-(all-trans-polyprenyl)benzene-1,4-diol + S-adenosyl-L-methionine = a 5-methoxy-2-methyl-3-(all-trans-polyprenyl)benzene-1,4-diol + S-adenosyl-L-homocysteine + H(+) [RHEA:28286]
Member: 3-demethylubiquinol 3-O-methyltransferase (EC 2.1.1.64); polyprenyldihydroxybenzoate methyltransferase (EC 2.1.1.114). Genes: COQ3 (E6O75_ATG08543, A0A4Z1P505)
  a 3-demethylubiquinol + S-adenosyl-L-methionine = a ubiquinol + S-adenosyl-L-homocysteine + H(+) [RHEA:44380]
  a 3-demethylubiquinone + S-adenosyl-L-methionine = a ubiquinone + S-adenosyl-L-homocysteine [RHEA:81215]
  a 3,4-dihydroxy-5-(all-trans-polyprenyl)benzoate + S-adenosyl-L-methionine = a 4-hydroxy-3-methoxy-5-(all-trans-polyprenyl)benzoate + S-adenosyl-L-homocysteine + H(+) [RHEA:44452]
Member: 3-demethoxyubiquinol 3-hydroxylase (EC 1.14.99.60). Genes: COQ7 (E6O75_ATG09745, A0A4Z1NM82)
  a 5-methoxy-2-methyl-3-(all-trans-polyprenyl)benzene-1,4-diol + AH2 + O2 = a 3-demethylubiquinol + A + H2O [RHEA:50908]
Member: 4-hydroxy-3-methoxy-5-polyprenylbenzoate decarboxylase (EC 4.1.1.130). Genes: COQ4 (E6O75_ATG09865, A0A4Z1NMK7)
  a 4-hydroxy-3-methoxy-5-(all-trans-polyprenyl)benzoate + H(+) = a 2-methoxy-6-(all-trans-polyprenyl)phenol + CO2 [RHEA:81179]
Member: 4-hydroxy-3-polyprenylbenzoate 5-hydroxylase (EC 1.14.15.45); 2-methoxy-6-polyprenylphenol 4-hydroxylase (EC 1.14.15.46). Genes: COQ6 (E6O75_ATG11631, A0A4Z1P462)
  a 4-hydroxy-3-(all-trans-polyprenyl)benzoate + 2 reduced [2Fe-2S]-[ferredoxin] + O2 + 2 H(+) = a 3,4-dihydroxy-5-(all-trans-polyprenyl)benzoate + 2 oxidized [2Fe-2S]-[ferredoxin] + H2O [RHEA:81195]
  a 2-methoxy-6-(all-trans-polyprenyl)phenol + 2 reduced [2Fe-2S]-[ferredoxin] + O2 + 2 H(+) = a 2-methoxy-6-(all-trans-polyprenyl)benzene-1,4-diol + 2 oxidized [2Fe-2S]-[ferredoxin] + H2O [RHEA:81183]
Other members. Genes: E6O75_ATG10791 (A0A4Z1P3G1)

Pathway: ubiquinone biosynthesis (cofactor biosynthesis) in Venturia nashicola.
